# Ascorbate and aldarate metabolism - Ahrensia marina
KEGG pathway amax00053
Organism: Ahrensia marina (Prokaryotes > Bacteria > Alphaproteobacteria > Ahrensia)
Genes are placed on KEGG's reference pathway by orthology. The organism may not use every step.
Class: Metabolism > Carbohydrate metabolism

[UDP-GlcA/GalA biosynthesis, UDP-Glc => UDP-GlcA => UDP-GalA (module M00999, complete in this genome)]
1) UDP-glucose => UDP-glucuronate. UDP-glucose + H2O + 2 NAD+ <=> UDP-glucuronate + 2 NADH + 2 H+ (R00286, EC 1.1.1.22). Catalysed by UDPglucose 6-dehydrogenase: ABWH92_18135.
2) UDP-glucuronate <=> UDP-D-galacturonate (R01385, EC 5.1.3.6). Catalysed by UDP-glucuronate 4-epimerase: ABWH92_18130.

[Further reactions]
* L-Gulonate <=> L-Gulono-1,4-lactone. L-Gulono-1,4-lactone + H2O <=> L-Gulonate (R02933, EC 3.1.1.17). Catalysed by gluconolactonase: ABWH92_13080, ABWH92_15015, ABWH92_17350, ABWH92_18470.
* L-Galactose => L-Galactono-1,4-lactone. L-Galactose + NAD+ <=> L-Galactono-1,4-lactone + NADH + H+ (R07675, EC 1.1.1.122). Catalysed by D-threo-aldose 1-dehydrogenase: ABWH92_14055.
* 2,5-Dioxopentanoate <=> 2-Oxoglutarate. 2,5-Dioxopentanoate + NADP+ + H2O <=> 2-Oxoglutarate + NADPH + H+ (R00264, EC 1.2.1.26). Catalysed by 2,5-dioxopentanoate dehydrogenase: ABWH92_03170.
* L-Lyxonate => 2-Dehydro-3-deoxy-L-arabinonate. L-Lyxonate <=> 2-Dehydro-3-deoxy-L-arabinonate + H2O (R12761, EC 4.2.1.176). Catalysed by L-lyxonate dehydratase: ABWH92_17770.
* 2-Dehydro-3-deoxy-L-arabinonate <=> 2,5-Dioxopentanoate. 2-Dehydro-3-deoxy-L-arabinonate <=> 2,5-Dioxopentanoate + H2O (R02278, EC 4.2.1.43). Catalysed by 2-keto-3-deoxy-L-arabinonate dehydratase: ABWH92_07560.
* L-Arabinonate <=> 2-Dehydro-3-deoxy-L-arabinonate. L-Arabinonate <=> 2-Dehydro-3-deoxy-L-arabinonate + H2O (R02522, EC 4.2.1.25). Catalysed by L-arabonate dehydrase: araD (ABWH92_07570).

[Modules complete in this genome]
* UDP-GlcA/GalA biosynthesis, UDP-Glc => UDP-GlcA => UDP-GalA (M00999)
